# Slc7a6
Organism: Mus musculus (translated from human by orthology)
Identifier: Q8BGK6
Protein name: Y+L amino acid transporter 2

Regulation collected from pathway and interaction resources:
- Foxp3 (Forkhead box protein P3) regulates transcription of Slc7a6 [HTRIdb; PMID 20554955]